# Redox homeostasis > thiol-based redox regulation > thioredoxin reductase activities > ferredoxin-dependent thioredoxin reductase (FTR) complex > subunit beta

Organism: Cucumis sativus L.
Source: MapMan bin assignment (PLAZA 5.0)

Genes assigned to this bin (1):
- CsaV3_5G037480

Identifier: 10.4.1.2.2
Parent bin: Redox homeostasis > thiol-based redox regulation > thioredoxin reductase activities > ferredoxin-dependent thioredoxin reductase (FTR) complex
